Pyridoxal 5'-phosphate salvage in Panacagrimonas perspica

Class: Cofactor metabolism. Proteins placed by automatic annotation (unreviewed entries).

Sub-pathway: pyridoxal 5'-phosphate from pyridoxine 5'-phosphate
Step 1 of 1: pyridoxal 5'-phosphate synthase (EC 1.4.3.5). Genes: pdxH (DFR24_4626, A0A4S3K8Y9)
  pyridoxine 5'-phosphate + O2 = pyridoxal 5'-phosphate + H2O2 [RHEA:15149]
  pyridoxamine 5'-phosphate + O2 + H2O = pyridoxal 5'-phosphate + H2O2 + NH4(+) [RHEA:15817]
